MapMan bin: Cell cycle organisation > mitosis and meiosis > meiotic recombination > meiotic crossover > class II interference-insensitive crossover pathway > MUS81-independent pathway > endonuclease (FAN1)
Species: Oryza sativa ssp. japonica
Database: MapMan bin assignment (PLAZA 5.0)
Identifier: 13.3.5.5.2.2.1
Parent bin: Cell cycle organisation > mitosis and meiosis > meiotic recombination > meiotic crossover > class II interference-insensitive crossover pathway > MUS81-independent pathway

Genes assigned to this bin (1):
- LOC4340269 (fanconi-associated nuclease 1 homolog)
